# Phytohormone action > gibberellin > biosynthesis > ent-copalyl diphosphate synthase

Organism: Punica granatum
Source: MapMan bin assignment (PLAZA 5.0)

Genes assigned to this bin (1):
- PGR119G1085

Identifier: 11.6.1.1
Parent bin: Phytohormone action > gibberellin > biosynthesis
